Organism: Candidatus Nitrosopumilus salarius BD31. Proteins placed by automatic annotation (unreviewed entries).

Sub-pathway: (R)-lactate from methylglyoxal
Step 1 of 2: lactoylglutathione lyase (EC 4.4.1.5). Genes: BD31_I1036 (I3D0Z8)
  (R)-S-lactoylglutathione = methylglyoxal + glutathione [RHEA:19069]

Pathway: methylglyoxal degradation (secondary metabolite metabolism) in Candidatus Nitrosopumilus salarius BD31.
